Glycerol degradation I

Organism: Lactuca sativa
Source: Plant Reactome R-LSA-1119321; GO: glycerol catabolic process (GO:0019563)

Inferred computationally, by protein orthology, from the curated rice pathway; names of forms and residue numbers follow that pathway's proteins.

Parent pathway: Carbohydrate metabolism

Steps in order:

Reaction 1: Glycerol kinase
Inputs: ATP + Glycerol
Outputs: ADP + G3P
Takes place in: cytosol
Catalyst: glycerol kinase, glycerol kinase activity (EC 2.7.1.30)
Where:
  G3P = sn-glycerol 3-phosphate(2-)
  glycerol kinase = any of Homologues of FGGY family of carbohydrate kinases (LOC_OS04G55410), gene-LSAT_7X54281
  Homologues of FGGY family of carbohydrate kinases (LOC_OS04G55410) = any of gene-LSAT_5X8920, gene-LSAT_1X31380
Followed by: step 2

Reaction 2: Glycerol-3-phosphate dehydrogenase
Inputs: G3P + ubiquinone
Outputs: DHAP + ubiquinol
Takes place in: cytosol
Catalyst: Homologues of glycerol-3-phosphate dehydrogenase (LOC_Os04g14790), glycerol-3-phosphate dehydrogenase (quinone) activity (EC 1.1.5.3)
Where:
  ubiquinone = ubiquinones
  DHAP = glycerone phosphate(2-)
  Homologues of glycerol-3-phosphate dehydrogenase (LOC_Os04g14790) = any of gene-LSAT_8X20780, gene-LSAT_9X70220

Members (5): gene-LSAT_1X31380, gene-LSAT_5X8920, gene-LSAT_7X54281, gene-LSAT_8X20780, gene-LSAT_9X70220